Target: Ssx1
Organism: Rattus norvegicus (translated from human by orthology)
Evidence: text mining, prediction, high-throughput screens or automatic expansion of pathway diagrams; not curated as such by hand
Identifier: F1M0F5

Text-mined or predicted regulation:
Transcription factors without a cited paper, each regulates transcription of Ssx1: Fos [PAZAR, DoRothEA confidence D]